1,4-dihydroxy-2-naphthoate biosynthesis in Haliangium ochraceum DSM 14365

Class: Quinol/quinone metabolism. Proteins placed by automatic annotation (unreviewed entries).

Sub-pathway: 1,4-dihydroxy-2-naphthoate from chorismate
Step 2 of 7: 2-succinyl-5-enolpyruvyl-6-hydroxy-3-cyclohexene-1-carboxylic-acid synthase (EC 2.2.1.9). Genes: menD (Hoch_5717, D0LH49)
  isochorismate + 2-oxoglutarate + H(+) = 5-enolpyruvoyl-6-hydroxy-2-succinyl-cyclohex-3-ene-1-carboxylate + CO2 [RHEA:25593]
Step 6 of 7: 1,4-dihydroxy-2-naphthoyl-CoA synthase (EC 4.1.3.36). Genes: menB (Hoch_6464, D0LQC4)
  2-succinylbenzoyl-CoA + H(+) = 1,4-dihydroxy-2-naphthoyl-CoA + H2O [RHEA:26562]
